Organism: Nocardiopsis alborubida. Proteins placed by automatic annotation (unreviewed entries).

Other members. Genes: HGB44_13275 (A0A7X6RQ81)

Pathway: methylamine degradation (one-carbon metabolism) in Nocardiopsis alborubida.
